Pathway: Pentose phosphate pathway - Kaistella haifensis
KEGG pathway khi00030
Organism: Kaistella haifensis (Prokaryotes > Bacteria > Bacteroidota > Kaistella)
Projected from a reference pathway through KEGG orthologs, so not all of it need apply to this organism.
Class: Metabolism > Carbohydrate metabolism

[Pentose phosphate pathway, non-oxidative phase, fructose-6P => ribose-5P (module M00007, complete in this genome)]
1. D-Fructose 6-phosphate + D-Glyceraldehyde 3-phosphate <=> D-Erythrose 4-phosphate + D-Xylulose 5-phosphate (R01067, EC 2.2.1.1). Catalysed by transketolase: EG338_07495, EG338_07500.
2. D-Erythrose 4-phosphate + D-Fructose 6-phosphate <=> Sedoheptulose 7-phosphate + D-Glyceraldehyde 3-phosphate. Sedoheptulose 7-phosphate + D-Glyceraldehyde 3-phosphate <=> D-Erythrose 4-phosphate + D-Fructose 6-phosphate (R08575, EC 2.2.1.2). Catalysed by transaldolase: fsa (EG338_10875).
3. Sedoheptulose 7-phosphate + D-Glyceraldehyde 3-phosphate <=> D-Ribose 5-phosphate + D-Xylulose 5-phosphate (R01641, EC 2.2.1.1). Catalysed by transketolase: EG338_07495, EG338_07500.
4. D-Xylulose 5-phosphate <=> D-Ribulose 5-phosphate. D-Ribulose 5-phosphate <=> D-Xylulose 5-phosphate (R01529, EC 5.1.3.1). Catalysed by ribulose-phosphate 3-epimerase: EG338_09400.
5. D-Ribulose 5-phosphate <=> D-Ribose 5-phosphate. D-Ribose 5-phosphate <=> D-Ribulose 5-phosphate (R01056, EC 5.3.1.6). Catalysed by ribose 5-phosphate isomerase B: rpiB (EG338_03645).

[Pentose phosphate pathway (Pentose phosphate cycle) (module M00004, partly present)]
1. beta-D-Glucose 6-phosphate => D-Glucono-1,5-lactone 6-phosphate. Reaction R02736 or R10907. No gene is listed for this step.
2. D-Glucono-1,5-lactone 6-phosphate => 6-Phospho-D-gluconate. Reaction R02035. No gene is listed for this step.
3. 6-Phospho-D-gluconate => D-Ribulose 5-phosphate. Reaction R01528 or R10221. No gene is listed for this step.
4. D-Ribulose 5-phosphate <=> D-Xylulose 5-phosphate. Reaction R01529 (EG338_09400), as in step 4 of module M00007.
5. From the product of step 3: D-Ribulose 5-phosphate <=> D-Ribose 5-phosphate. Reaction R01056 (rpiB), as in step 5 of module M00007.
6. D-Ribose 5-phosphate + D-Xylulose 5-phosphate <=> Sedoheptulose 7-phosphate + D-Glyceraldehyde 3-phosphate. Reaction R01641 (EG338_07495, EG338_07500), as in step 3 of module M00007.
7. Sedoheptulose 7-phosphate + D-Glyceraldehyde 3-phosphate <=> D-Erythrose 4-phosphate + D-Fructose 6-phosphate. Reaction R08575 (fsa), as in step 2 of module M00007.
8. D-Erythrose 4-phosphate + D-Xylulose 5-phosphate <=> D-Fructose 6-phosphate + D-Glyceraldehyde 3-phosphate. Reaction R01067 (EG338_07495, EG338_07500), as in step 1 of module M00007.
9. D-Fructose 6-phosphate <=> alpha-D-Glucose 6-phosphate. alpha-D-Glucose 6-phosphate <=> D-Fructose 6-phosphate (R13199, EC 5.3.1.9). Catalysed by glucose-6-phosphate isomerase: EG338_04595.
10. alpha-D-Glucose 6-phosphate <=> beta-D-Glucose 6-phosphate (R02739, EC 5.3.1.9). Catalysed by glucose-6-phosphate isomerase: EG338_04595.

[Formaldehyde assimilation, ribulose monophosphate pathway (module M00345, partly present)]
1. D-Ribulose 5-phosphate + Formaldehyde <=> D-arabino-Hex-3-ulose 6-phosphate. Reaction R05338. No gene is listed for this step.
2. D-arabino-Hex-3-ulose 6-phosphate <=> D-Fructose 6-phosphate. Reaction R05339. No gene is listed for this step.
3. D-Fructose 6-phosphate => D-Fructose 1,6-bisphosphate. ATP + D-Fructose 6-phosphate <=> ADP + D-Fructose 1,6-bisphosphate (R00756, EC 2.7.1.11). Catalysed by 6-phosphofructokinase 1: pfkA (EG338_12865).
4. D-Fructose 1,6-bisphosphate <=> D-Glyceraldehyde 3-phosphate. D-Fructose 1,6-bisphosphate <=> Glycerone phosphate + D-Glyceraldehyde 3-phosphate (R01068, EC 4.1.2.13). Catalysed by fructose-bisphosphate aldolase, class II: fbaA (EG338_03050); fructose-bisphosphate aldolase, class I: EG338_04425.

[Further reactions]
* D-Ribose 5-phosphate <=> 5-Phospho-alpha-D-ribose 1-diphosphate. ATP + D-Ribose 5-phosphate <=> AMP + 5-Phospho-alpha-D-ribose 1-diphosphate (R01049, EC 2.7.6.1). Catalysed by ribose-phosphate pyrophosphokinase: EG338_03445.
* D-Fructose 1,6-bisphosphate => D-Fructose 6-phosphate. D-Fructose 1,6-bisphosphate + H2O <=> D-Fructose 6-phosphate + Orthophosphate (R00762, EC 3.1.3.11). Catalysed by fructose-1,6-bisphosphatase I: EG338_06580.
* alpha-D-Glucose 6-phosphate <=> beta-D-Fructose 6-phosphate (R02740, EC 5.3.1.9). Catalysed by glucose-6-phosphate isomerase: EG338_04595.
* D-Ribose <=> D-Ribose 5-phosphate. ATP + D-Ribose <=> ADP + D-Ribose 5-phosphate (R01051, EC 2.7.1.15). Catalysed by ribokinase: EG338_05640.
* alpha-D-Ribose 1-phosphate <=> D-Ribose 5-phosphate (R01057, EC 5.4.2.2). Catalysed by phosphoglucomutase: EG338_11305.
* 2-Deoxy-D-ribose 5-phosphate <=> D-Glyceraldehyde 3-phosphate. 2-Deoxy-D-ribose 5-phosphate <=> D-Glyceraldehyde 3-phosphate + Acetaldehyde (R01066, EC 4.1.2.4). Catalysed by deoxyribose-phosphate aldolase: deoC (EG338_06905).
* Deoxyribose <=> 2-Deoxy-D-ribose 5-phosphate. 2-Deoxy-D-ribose 5-phosphate + ADP <=> Deoxyribose + ATP (R02750, EC 2.7.1.15). Catalysed by ribokinase: EG338_05640.

[Modules complete in this genome]
* PRPP biosynthesis, ribose-5P => PRPP (M00005)
* Pentose phosphate pathway, non-oxidative phase, fructose-6P => ribose-5P (M00007)
